EMBL GEMs Marinobacter excellens HL 55: Glycolysis / Gluconeogenesis
Organism: Marinobacter excellens HL 55
20 reactions and 25 genes.
The model file names no subsystems; reactions are grouped by the subsystem or pathway that their identifiers have in BiGG, VMH, KEGG or MetaCyc, so a group may be only a fragment of its pathway.

1. Alcohol dehydrogenase (ethanol, NADP), EC 1.1.1.1, 1.1.1.184, 1.1.1.2
   Ethanol + NADP+ <-> Acetaldehyde + H+ + NADPH  (cytosol)
   Genes: WP_044385522.1

2. Enolase, EC 4.2.1.11
   D-Glycerate 2-phosphate <-> H2O + Phosphoenolpyruvate  (cytosol)
   Genes: WP_044384919.1

3. Pyruvate kinase, EC 2.7.1.40
   ADP + H+ + Phosphoenolpyruvate -> ATP + Pyruvate  (cytosol)
   Genes: WP_044386142.1 or WP_044386198.1

4. Pyruvate dehydrogenase, EC 2.3.1.12
   CoA + NAD+ + Pyruvate -> Acetyl-CoA + CO2 + NADH  (cytosol)
   Genes: WP_044385323.1 and WP_044389357.1 and WP_044389358.1

5. Pyruvate-ferredoxin oxidoreductase, EC 1.2.7.1, 1.2.7.11
   CoA + Pyruvate + 2 Oxidized ferredoxin -> Acetyl-CoA + CO2 + H+ + 2 Reduced ferredoxin  (cytosol)
   Genes: WP_044389072.1

6. Phosphoenolpyruvate synthase, EC 2.7.9.2
   ATP + H2O + Pyruvate -> AMP + 2 H+ + Phosphoenolpyruvate + Phosphate  (cytosol)
   Genes: WP_044386230.1

7. Hexokinase (D-glucose:ATP), EC 2.7.1.2
   ATP + D-Glucose -> ADP + D-Glucose 6-phosphate + H+  (cytosol)
   Genes: WP_044389575.1

8. Glucose-6-phosphate isomerase, EC 5.3.1.9
   D-Glucose 6-phosphate <-> D-Fructose 6-phosphate  (cytosol)
   Genes: WP_044387758.1

9. Phosphofructokinase, EC 2.7.1.11
   ATP + D-Fructose 6-phosphate -> ADP + D-Fructose 1,6-bisphosphate + H+  (cytosol)
   Genes: WP_044387243.1

10. Fructose-bisphosphate aldolase, EC 4.1.2.13
   D-Fructose 1,6-bisphosphate <-> Dihydroxyacetone phosphate + Glyceraldehyde 3-phosphate  (cytosol)
   Genes: WP_044383782.1

11. Triose-phosphate isomerase, EC 5.3.1.1
   Dihydroxyacetone phosphate <-> Glyceraldehyde 3-phosphate  (cytosol)
   Genes: WP_082049136.1

12. Glyceraldehyde-3-phosphate dehydrogenase, EC 1.2.1.59
   Glyceraldehyde 3-phosphate + NAD+ + Phosphate <-> 3-Phospho-D-glyceroyl phosphate + H+ + NADH  (cytosol)
   Genes: WP_044386319.1 or WP_044389064.1

13. Glyceraldehyde-3-phosphate dehydrogenase (NAD(P)+) (phosphorylating), EC 1.2.1.59
   3-Phospho-D-glyceroyl phosphate + H+ + NADPH -> Glyceraldehyde 3-phosphate + NADP+ + Phosphate  (cytosol)
   Genes: WP_044389064.1

14. Phosphoglycerate kinase, EC 2.7.2.3
   3-Phospho-D-glycerate + ATP <-> 3-Phospho-D-glyceroyl phosphate + ADP  (cytosol)
   Genes: WP_044383780.1 or WP_082049136.1

15. Phosphoglycerate mutase, EC 5.4.2.12
   D-Glycerate 2-phosphate <-> 3-Phospho-D-glycerate  (cytosol)
   Genes: WP_044383576.1 or WP_044385773.1

16. 1,4-alpha-glucan branching enzyme (glycogen -> bglycogen), EC 2.4.1.18
   Glycogen -> Branching glycogen  (cytosol)
   Genes: WP_044385538.1

17. Glycogen phosphorylase, EC 2.4.1.1
   Branching glycogen + Phosphate -> D-Glucose 1-phosphate  (cytosol)

18. Glucose-1-phosphate adenylyltransferase, EC 2.7.7.27
   ATP + D-Glucose 1-phosphate + H+ -> ADPglucose + Diphosphate  (cytosol)
   Genes: WP_044385537.1

19. Glycogen synthase (ADPGlc), EC 2.4.1.21
   ADPglucose -> ADP + Glycogen + H+  (cytosol)
   Genes: WP_044385540.1 or WP_044385868.1

20. Glycogen phosphorylase
   Glycogen + Phosphate -> D-Glucose 1-phosphate  (cytosol)
   Genes: WP_044385530.1 or WP_044385538.1 or WP_044385542.1

Genes: WP_044385522.1, WP_044384919.1, WP_044383782.1, WP_044386319.1, WP_044389064.1, WP_044385538.1, WP_044385530.1, WP_044385542.1, WP_044385540.1, WP_044385868.1, WP_044385537.1, WP_044389575.1, WP_044385323.1, WP_044389357.1, WP_044389358.1, WP_044387243.1, WP_044387758.1, WP_044383780.1, WP_082049136.1, WP_044383576.1, WP_044385773.1, WP_044389072.1, WP_044386230.1, WP_044386142.1, WP_044386198.1